Siroheme biosynthesis in Bacillus velezensis FZB42

Class: Porphyrin-containing compound metabolism. Proteins placed by automatic annotation (unreviewed entries).

Sub-pathway: sirohydrochlorin from precorrin-2
Step 1 of 1: precorrin-2 dehydrogenase (EC 1.3.1.76). Genes: RBAM_015460 (A7Z4I3)
  precorrin-2 + NAD(+) = sirohydrochlorin + NADH + 2 H(+) [RHEA:15613]
